D-alanine biosynthesis in Kluyvera genomosp. 2

Class: Amino-acid biosynthesis. Proteins placed by automatic annotation (unreviewed entries).

Sub-pathway: D-alanine from L-alanine
Step 1 of 1: alanine racemase (EC 5.1.1.1). Genes: alr (C8256_16405, A0A2T2XZT5), alr (C8256_13750, A0A2T2Y0T3)
  L-alanine = D-alanine [RHEA:20249]
